# Pentose and glucuronate interconversions - Sodalis endosymbiont of Henestaris halophilus
KEGG pathway seny00040
Organism: Sodalis endosymbiont of Henestaris halophilus (Prokaryotes > Bacteria > Enterobacteria > Sodalis)
Projected from a reference pathway through KEGG orthologs, so not all of it need apply to this organism.
Only part of this genome's gene assignments is listed here.
Class: Metabolism > Carbohydrate metabolism

Reactions
- UDP-glucose <=> UDP-glucuronate. UDP-glucose + H2O + 2 NAD+ <=> UDP-glucuronate + 2 NADH + 2 H+ (R00286, EC 1.1.1.22). Catalysed by UDPglucose 6-dehydrogenase: tuaD (HBA_0496).
- D-Glucose 1-phosphate => UDP-glucose. UTP + D-Glucose 1-phosphate <=> Diphosphate + UDP-glucose (R00289, EC 2.7.7.9). Catalysed by UTP--glucose-1-phosphate uridylyltransferase: galU (HBA_0495).
- D-Ribulose 5-phosphate <=> D-Xylulose 5-phosphate (R01529, EC 5.1.3.1). Catalysed by ribulose-phosphate 3-epimerase: rpe (HBA_0105).
